A KEGG organism pathway
Organism: Thiothrix litoralis (Prokaryotes > Bacteria > other Gammaproteobacteria > Thiothrix)
Projected from a reference pathway through KEGG orthologs, so not all of it need apply to this organism.

Reaction sequence 1:
(1) Nitrate <=> Nitrite. Nitrite + Acceptor + H2O <=> Nitrate + Reduced acceptor (R00798, EC 1.7.99.-). Catalysed by nitrate reductase / nitrite oxidoreductase, alpha subunit: J9253_20580; nitrate reductase / nitrite oxidoreductase, beta subunit: narH (J9253_20575); assimilatory nitrate reductase catalytic subunit: J9253_12390; nitrate reductase gamma subunit: narI (J9253_20565).
(2) Nitrite => Ammonia. Ammonia + 3 NAD+ + 2 H2O <=> Nitrite + 3 NADH + 3 H+ (R00787, EC 1.7.1.4). Catalysed by nitrite reductase [NAD(P)H] small subunit: nirD (J9253_12395); nitrite reductase [NAD(P)H] large subunit: nirB (J9253_12400). Alternatively: Ammonia + 3 NADP+ + 2 H2O <=> Nitrite + 3 NADPH + 3 H+ (R00789, EC 1.7.1.4). Catalysed by nitrite reductase [NAD(P)H] small subunit: nirD; nitrite reductase [NAD(P)H] large subunit: nirB.

Reaction sequence 2 (genes listed for only part of it):
(1) Nitrate <=> Nitrite. Reaction R00798 (J9253_20580, narH, J9253_12390, narI), as in step 1 of reaction sequence 1.
(2) Nitrite => Nitric oxide. Nitric oxide + H2O + Ferricytochrome c <=> Nitrite + Ferrocytochrome c + H+ (R00783, EC 1.7.2.1). Catalysed by nitrite reductase (NO-forming) / hydroxylamine reductase: J9253_20755. Alternatively: Nitric oxide + H2O + Oxidized azurin <=> Nitrite + Reduced azurin + H+ (R00785, EC 1.7.2.1). Catalysed by nitrite reductase (NO-forming) / hydroxylamine reductase: J9253_20755.
(3) Nitric oxide => Nitrous oxide. 2 Nitric oxide + 2 Ferrocytochrome c + 2 H+ <=> Nitrous oxide + 2 Ferricytochrome c + H2O (R00294, EC 1.7.2.5). Catalysed by nitric oxide reductase subunit C: J9253_20720; nitric oxide reductase subunit B: J9253_20725.
(4) Nitrous oxide => Nitrogen. Reaction R02804. No gene is listed for this step.

Further reactions:
- Nitrogen => Ammonia. 16 ATP + Nitrogen + 8 Reduced ferredoxin + 8 H+ + 16 H2O <=> 16 Orthophosphate + 16 ADP + 8 Oxidized ferredoxin + 2 Ammonia + Hydrogen (R05185, EC 1.18.6.1). Catalysed by nitrogenase molybdenum-iron protein alpha chain: nifD (J9253_07010); nitrogenase iron protein NifH: nifH (J9253_07005); nitrogenase molybdenum-iron protein beta chain: nifK (J9253_07015).
- Nitrate => Nitrite. Nitrate + Hydroquinone <=> Nitrite + Quinone + H2O (R09497, EC 1.7.5.1). Catalysed by nitrate reductase / nitrite oxidoreductase, alpha subunit: J9253_20580; nitrate reductase / nitrite oxidoreductase, beta subunit: narH; nitrate reductase gamma subunit: narI.
- Ammonia => L-Glutamine. ATP + L-Glutamate + Ammonia <=> ADP + Orthophosphate + L-Glutamine (R00253, EC 6.3.1.2). Catalysed by glutamine synthetase: glnA (J9253_00845), J9253_00850.
- L-Glutamate <=> Ammonia. L-Glutamate + NADP+ + H2O <=> 2-Oxoglutarate + Ammonia + NADPH + H+ (R00248, EC 1.4.1.13, 1.4.1.4). Catalysed by glutamate dehydrogenase (NADP+): gdhA (J9253_14175); glutamate synthase (NADPH) large chain: gltB (J9253_06150); glutamate synthase (NADPH) small chain: J9253_06155, J9253_10795.
- L-Glutamine => L-Glutamate. 2 L-Glutamate + NADP+ <=> L-Glutamine + 2-Oxoglutarate + NADPH + H+ (R00114, EC 1.4.1.13). Catalysed by glutamate synthase (NADPH) large chain: gltB; glutamate synthase (NADPH) small chain: J9253_06155, J9253_10795.
- CO2 => HCO3-. HCO3- + H+ <=> CO2 + H2O (R10092, EC 4.2.1.1). Catalysed by carbonic anhydrase: J9253_09235, J9253_19010; carbonic anhydrase: J9253_09545; carbonic anhydrase: J9253_17565.
- Hydroxylamine => Ammonia. Ammonia + NAD+ + H2O <=> Hydroxylamine + NADH + H+ (R00143, EC 1.7.99.1). Catalysed by nitrite reductase (NO-forming) / hydroxylamine reductase: J9253_20755.

Other genes on the map:
- J9253_12230: nitrate/nitrite transport system ATP-binding protein [K15578; EC 7.3.2.4]
- J9253_12240: nitrate/nitrite transport system permease protein [K15577]
- J9253_12245: nitrate/nitrite transport system substrate-binding protein [K15576]
- J9253_12250: MFS transporter, NNP family, nitrate/nitrite transporter [K02575]
- J9253_20590: MFS transporter, NNP family, nitrate/nitrite transporter [K02575]
- J9253_20595: MFS transporter, NNP family, nitrate/nitrite transporter [K02575]

Compounds on the reference map, across all species:
Oxygen; CO2; Ammonia; L-Glutamate; Formate; L-Glutamine; Nitrite; Carbamoyl phosphate; Hydroxylamine; Nitrate; HCO3-; Formamide; Nitric oxide; Nitrogen; Nitrile; Nitrous oxide; Cyanate; Carbamate; Hydrazine; Nitroalkane

Name of this pathway: Nitrogen metabolism - Thiothrix litoralis
KEGG pathway tlo00910
Class: Metabolism > Energy metabolism

The biological process of the nitrogen cycle is a complex interplay among different microorganisms catalyzing different reactions, where nitrogen is found in various oxidation states ranging from +5 in nitrate to -3 in ammonia. The core nitrogen cycle involves four reduction pathways and two oxidation pathways. Nitrogen fixation is the process of reducing atmospheric molecular nitrogen to ammonia, a biologically useful reduced form incorporated into amino acids and other vital compounds. The ability of fixing atmospheric nitrogen by the nitrogenase enzyme complex is present in restricted prokaryotes (diazotrophs). The other reduction pathways are assimilatory nitrate reduction and dissimilatory nitrate reduction both for conversion to ammonia, and denitrification. Denitrification is a respiration in which nitrate or nitrite is reduced as a terminal electron acceptor under low oxygen or anoxic conditions, producing gaseous nitrogen compounds (N2, NO and N2O) to the atmosphere. The two oxidation pathways are nitrification and anaerobic ammonium oxidation (anammox). Nitrification is the oxidation of ammonia (NH3) with oxygen into nitrite followed by the oxidation of nitrite into nitrate. The first step is performed by ammonia-oxidizing microorganisms (e.g., Nitrosomonas and Nitrosococcus) and the second step by nitrite-oxidizing microorganisms (e.g., Nitrobacter). Anammox is a biochemical process of oxidizing ammonium (NH4+) into dinitrogen gas (N2) using nitrite as an electron acceptor. It occurs in the anammoxosome, a membrane bound compartment inside the cytoplasm, of anammox bacteria (e.g., Planctomycetes).

Modules complete in this genome:
- Assimilatory nitrate reduction, nitrate => ammonia (M00531)
- Nitrogen fixation, nitrogen => ammonia (M00175)

Related pathways:
- Arginine biosynthesis; Alanine, aspartate and glutamate metabolism; Cyanoamino acid metabolism; Glyoxylate and dicarboxylate metabolism; Methane metabolism; Other carbon fixation pathways
